GMP biosynthesis in Haladaptatus litoreus

Class: Purine metabolism. Proteins placed by automatic annotation (unreviewed entries).

Sub-pathway: GMP from XMP (L-Gln route)
Step 1 of 1: GMP synthase (glutamine-hydrolyzing) (EC 6.3.5.2). Genes: guaAA (SAMN05421858_0167, A0A1N6V1C4), guaAB (SAMN05421858_2273, A0A1N7A137)
  XMP + L-glutamine + ATP + H2O = GMP + L-glutamate + AMP + diphosphate + 2 H(+) [RHEA:11680]
